Peptidyl-diphthamide biosynthesis in Anaeromyces robustus

Class: Protein modification. Proteins placed by automatic annotation (unreviewed entries).

Member: 2-(3-amino-3-carboxypropyl)histidine synthase (EC 2.5.1.108). Genes: BCR32DRAFT_263033 (A0A1Y1X1W7)
  L-histidyl-[translation elongation factor 2] + S-adenosyl-L-methionine = 2-[(3S)-amino-3-carboxypropyl]-L-histidyl-[translation elongation factor 2] + S-methyl-5'-thioadenosine + H(+) [RHEA:36783]
Member: diphthine methyl ester synthase (EC 2.1.1.314). Genes: BCR32DRAFT_234662 (A0A1Y1WZB5)
  2-[(3S)-amino-3-carboxypropyl]-L-histidyl-[translation elongation factor 2] + 4 S-adenosyl-L-methionine = diphthine methyl ester-[translation elongation factor 2] + 4 S-adenosyl-L-homocysteine + 3 H(+) [RHEA:42652]
Member. Genes: BCR32DRAFT_215173 (A0A1Y1XPW4)
  2 [3Fe-4S](0)-[protein] + 2 Fe(2+)-[Dph3] + NADH = 2 [4Fe-4S](1+)-[protein] + 2 [Dph3] + NAD(+) + H(+) [RHEA:71239]
  [3Fe-4S](1+)-[protein] + Fe(2+)-[Dph3] = [3Fe-4S](0)-[protein] + Fe(3+)-[Dph3] [RHEA:71235]
Other members. Genes: BCR32DRAFT_292373 (A0A1Y1XBS2)
